S-adenosyl-L-methionine biosynthesis in Streptomyces sparsogenes DSM 40356

Class: Amino-acid biosynthesis. Proteins placed by automatic annotation (unreviewed entries).

Sub-pathway: S-adenosyl-L-methionine from L-methionine
Step 1 of 1: methionine adenosyltransferase (EC 2.5.1.6). Genes: metK (SPAR_39024, A0A1R1S744), metK (SPAR_00310, A0A1R1ST76)
  L-methionine + ATP + H2O = S-adenosyl-L-methionine + phosphate + diphosphate [RHEA:21080]
